EMBL GEMs Azorhizobium caulinodans ORS 571: Purine and Pyrimidine Biosynthesis
Organism: Azorhizobium caulinodans ORS 571
22 reactions and 23 genes.
The model file names no subsystems; reactions are grouped by the subsystem or pathway that their identifiers have in BiGG, VMH, KEGG or MetaCyc, so a group may be only a fragment of its pathway.

reaction | equation | compartment | EC | gene rule | PMID
ADSS: Adenylosuccinate synthase | L-Aspartate + GTP + IMP => N6-(1,2-Dicarboxyethyl)-AMP + GDP + 2 H+ + Phosphate | cytosol | 6.3.4.4 | WP_043879832.1 | -
ADSL1r: Adenylsuccinate lyase | N6-(1,2-Dicarboxyethyl)-AMP <=> AMP + Fumarate | cytosol | 4.3.2.2 | WP_012170764.1 | -
ADSL2r: Adenylosuccinate lyase | (S)-2-[5-Amino-1-(5-phospho-D-ribosyl)imidazole-4-carboxamido]succinate <=> 5-Amino-1-(5-Phospho-D-ribosyl)imidazole-4-carboxamide + Fumarate | cytosol | 4.3.2.2 | WP_012170764.1 | -
AICART: Phosphoribosylaminoimidazolecarboxamide formyltransferase | 10-Formyltetrahydrofolate + 5-Amino-1-(5-Phospho-D-ribosyl)imidazole-4-carboxamide <=> 5-Formamido-1-(5-phospho-D-ribosyl)imidazole-4-carboxamide + 5,6,7,8-Tetrahydrofolate | cytosol | 2.1.2.3 | WP_012173215.1 | -
IMPC: IMP cyclohydrolase | H2O + IMP <=> 5-Formamido-1-(5-phospho-D-ribosyl)imidazole-4-carboxamide | cytosol | 3.5.4.10 | WP_012173215.1 | -
GARFT: Phosphoribosylglycinamide formyltransferase | 10-Formyltetrahydrofolate + N1-(5-Phospho-D-ribosyl)glycinamide <=> N2-Formyl-N1-(5-phospho-D-ribosyl)glycinamide + H+ + 5,6,7,8-Tetrahydrofolate | cytosol | 2.1.2.2 | WP_012172680.1 | -
PRFGS: Phosphoribosylformylglycinamidine synthase | ATP + N2-Formyl-N1-(5-phospho-D-ribosyl)glycinamide + L-Glutamine + H2O => ADP + 2-(Formamido)-N1-(5-phospho-D-ribosyl)acetamidine + L-Glutamate + H+ + Phosphate | cytosol | 6.3.5.3 | WP_012170757.1 or WP_012170758.1 | -
PRAIS: Phosphoribosylaminoimidazole synthase | ATP + 2-(Formamido)-N1-(5-phospho-D-ribosyl)acetamidine => ADP + 5-amino-1-(5-phospho-D-ribosyl)imidazole + 2 H+ + Phosphate | cytosol | 6.3.3.1 | WP_012172681.1 | -
AIRC2: Phosphoribosylaminoimidazole carboxylase | 5-amino-1-(5-phospho-D-ribosyl)imidazole + ATP + Bicarbonate => 5-phosphoribosyl-5-carboxyaminoimidazole + ADP + H+ + Phosphate | cytosol | 6.3.4.18 | - | -
AIRC3: Phosphoribosylaminoimidazole carboxylase (mutase rxn) | 5-amino-1-(5-phospho-D-ribosyl)imidazole-4-carboxylate <=> 5-phosphoribosyl-5-carboxyaminoimidazole | cytosol | 5.4.99.18 | WP_012170939.1 | -
ASPCT: Aspartate carbamoyltransferase | L-Aspartate + Carbamoyl phosphate => N-Carbamoyl-L-aspartate + H+ + Phosphate | cytosol | 2.1.3.2 | WP_012171375.1 | -
DHORTS: Dihydroorotase | (S)-Dihydroorotate + H2O <=> N-Carbamoyl-L-aspartate + H+ | cytosol | 3.5.2.3 | WP_012171374.1 or WP_012171523.1 or WP_043879091.1 | -
CTPS2: CTP synthase (glutamine) | ATP + L-Glutamine + H2O + UTP => ADP + CTP + L-Glutamate + 2 H+ + Phosphate | cytosol | 6.3.4.2 | WP_012171591.1 | -
DHORD2: Dihydoorotic acid dehydrogenase (quinone8) | (S)-Dihydroorotate + Ubiquinone-8 => Orotate + Ubiquinol-8 | cytosol | - | - | -
ORPT: Orotate phosphoribosyltransferase | Orotidine 5'-phosphate + Diphosphate <=> Orotate + 5-Phospho-alpha-D-ribose 1-diphosphate | cytosol | 2.4.2.10 | WP_043879823.1 | -
GLUPRT: Glutamine phosphoribosyldiphosphate amidotransferase | L-Glutamine + H2O + 5-Phospho-alpha-D-ribose 1-diphosphate => L-Glutamate + Diphosphate + 5-Phospho-beta-D-ribosylamine | cytosol | 2.4.2.14 | WP_012169066.1 or WP_012170030.1 | -
PRAGSr: Phosphoribosylglycinamide synthase | ATP + Glycine + 5-Phospho-beta-D-ribosylamine <=> ADP + N1-(5-Phospho-D-ribosyl)glycinamide + H+ + Phosphate | cytosol | 6.3.4.13 | WP_012172681.1 or WP_043879288.1 | -
IMPD: IMP dehydrogenase | H2O + IMP + Nicotinamide adenine dinucleotide => H+ + Nicotinamide adenine dinucleotide - reduced + Xanthosine 5'-phosphate | cytosol | 1.1.1.205 | WP_043879744.1 or WP_043880510.1 | -
GMPS: GMP synthase | ATP + Ammonium + Xanthosine 5'-phosphate => AMP + GMP + 2 H+ + Diphosphate | cytosol | 6.3.5.2 | WP_012172228.1 or WP_043879918.1 | -
GMPS2: GMP synthase | ATP + L-Glutamine + H2O + Xanthosine 5'-phosphate => AMP + L-Glutamate + GMP + 2 H+ + Diphosphate | cytosol | 6.3.5.2 | WP_012172228.1 or WP_043879918.1 | -
OMPDC: Orotidine-5'-phosphate decarboxylase | H+ + Orotidine 5'-phosphate => CO2 + UMP | cytosol | 4.1.1.23 | WP_043879880.1 | -
PRASCSi: Phosphoribosylaminoimidazolesuccinocarboxamide synthase | 5-amino-1-(5-phospho-D-ribosyl)imidazole-4-carboxylate + L-Aspartate + ATP => (S)-2-[5-Amino-1-(5-phospho-D-ribosyl)imidazole-4-carboxamido]succinate + ADP + H+ + Phosphate | cytosol | 6.3.2.6 | WP_012170755.1 | -

Genes: WP_012170764.1, WP_043879832.1, WP_012173215.1, WP_012170939.1, WP_012171375.1, WP_012171591.1, WP_012171374.1, WP_012171523.1, WP_043879091.1, WP_012172680.1, WP_012169066.1, WP_012170030.1, WP_012172228.1, WP_043879918.1, WP_043879744.1, WP_043880510.1, WP_043879880.1, WP_043879823.1, WP_012172681.1, WP_043879288.1, WP_012170755.1, WP_012170757.1, WP_012170758.1